A KEGG organism pathway
Organism: Lutibacter profundi (Prokaryotes > Bacteria > Bacteroidota > Lutibacter)
The steps and any description are KEGG's general ones. This genome's genes are matched to them by orthology.

Reaction sequence 1:
1. UMP <=> UDP. ATP + UMP <=> ADP + UDP (R00158, EC 2.7.4.22). Catalysed by uridylate kinase: pyrH (Lupro_10310).
2. UDP <=> UTP. ATP + UDP <=> ADP + UTP (R00156, EC 2.7.4.6). Catalysed by nucleoside-diphosphate kinase: Lupro_00560.
3. UTP => CTP. ATP + UTP + Ammonia <=> ADP + Orthophosphate + CTP (R00571, EC 6.3.4.2). Catalysed by CTP synthase: Lupro_00410. Alternatively: ATP + UTP + L-Glutamine + H2O <=> ADP + Orthophosphate + CTP + L-Glutamate (R00573, EC 6.3.4.2). Catalysed by CTP synthase: Lupro_00410.
4. CTP <=> CDP. ATP + CDP <=> ADP + CTP (R00570, EC 2.7.4.6). Catalysed by nucleoside-diphosphate kinase: Lupro_00560.

Reaction sequence 2:
1. ADP => dADP. dADP + Thioredoxin disulfide + H2O <=> Thioredoxin + ADP (R02017, EC 1.17.4.1). Catalysed by ribonucleoside-diphosphate reductase alpha chain: Lupro_05265, Lupro_08020; ribonucleoside-diphosphate reductase beta chain: Lupro_08025.
2. dADP => dATP. ATP + dADP <=> ADP + dATP (R01137, EC 2.7.4.6). Catalysed by nucleoside-diphosphate kinase: Lupro_00560.
3. New starting compound: GDP => dGDP. dGDP + Thioredoxin disulfide + H2O <=> GDP + Thioredoxin (R02019, EC 1.17.4.1). Catalysed by ribonucleoside-diphosphate reductase alpha chain: Lupro_05265, Lupro_08020; ribonucleoside-diphosphate reductase beta chain: Lupro_08025.
4. dGDP => dGTP. ATP + dGDP <=> ADP + dGTP (R01857, EC 2.7.4.6). Catalysed by nucleoside-diphosphate kinase: Lupro_00560.
5. New starting compound: CDP => dCDP. dCDP + Thioredoxin disulfide + H2O <=> Thioredoxin + CDP (R02024, EC 1.17.4.1). Catalysed by ribonucleoside-diphosphate reductase alpha chain: Lupro_05265, Lupro_08020; ribonucleoside-diphosphate reductase beta chain: Lupro_08025.
6. dCDP <=> dCTP. ATP + dCDP <=> ADP + dCTP (R02326, EC 2.7.4.6). Catalysed by nucleoside-diphosphate kinase: Lupro_00560.
7. New starting compound: UDP => dUDP. dUDP + Thioredoxin disulfide + H2O <=> Thioredoxin + UDP (R02018, EC 1.17.4.1). Catalysed by ribonucleoside-diphosphate reductase alpha chain: Lupro_05265, Lupro_08020; ribonucleoside-diphosphate reductase beta chain: Lupro_08025.
8. dUDP <=> dUTP. ATP + dUDP <=> ADP + dUTP (R02331, EC 2.7.4.6). Catalysed by nucleoside-diphosphate kinase: Lupro_00560.

Reaction sequence 3:
1. L-Glutamine => Carbamoyl phosphate. 2 ATP + L-Glutamine + HCO3- + H2O <=> 2 ADP + Orthophosphate + L-Glutamate + Carbamoyl phosphate (R00575, EC 6.3.5.5). Catalysed by carbamoyl-phosphate synthase large subunit: Lupro_00430, Lupro_02635; carbamoyl-phosphate synthase small subunit: Lupro_04945.
2. Carbamoyl phosphate => N-Carbamoyl-L-aspartate. Carbamoyl phosphate + L-Aspartate <=> Orthophosphate + N-Carbamoyl-L-aspartate (R01397, EC 2.1.3.2). Catalysed by aspartate carbamoyltransferase catalytic subunit: Lupro_04740.
3. N-Carbamoyl-L-aspartate <=> (S)-Dihydroorotate. (S)-Dihydroorotate + H2O <=> N-Carbamoyl-L-aspartate (R01993, EC 3.5.2.3). Catalysed by dihydroorotase: Lupro_03590, Lupro_08140.
4. (S)-Dihydroorotate <=> Orotate. (S)-Dihydroorotate + Quinone <=> Orotate + Hydroquinone (R01868, EC 1.3.5.2). Catalysed by dihydroorotate dehydrogenase: Lupro_02410.
5. Orotate + 5-Phospho-alpha-D-ribose 1-diphosphate <=> Orotidine 5'-phosphate. Orotidine 5'-phosphate + Diphosphate <=> Orotate + 5-Phospho-alpha-D-ribose 1-diphosphate (R01870, EC 2.4.2.10). Catalysed by orotate phosphoribosyltransferase: Lupro_04660.
6. Orotidine 5'-phosphate => UMP. Orotidine 5'-phosphate <=> UMP + CO2 (R00965, EC 4.1.1.23). Catalysed by orotidine-5'-phosphate decarboxylase: Lupro_11735.

Reaction sequence 4 (genes listed for only part of it):
1. UDP => dUDP. Reaction R02018 (Lupro_05265, Lupro_08020, Lupro_08025), as in step 7 of reaction sequence 2.
2. dUDP <=> dUTP. Reaction R02331 (Lupro_00560), as in step 8 of reaction sequence 2.
3. dUTP => dUMP. dUTP + H2O <=> dUMP + Diphosphate (R02100, EC 3.6.1.23). Catalysed by dUTP diphosphatase: Lupro_08500.
4. dUMP => dTMP. dUMP + 5,10-Methylenetetrahydrofolate <=> Dihydrofolate + dTMP (R02101, EC 2.1.1.45). Catalysed by thymidylate synthase: Lupro_06490.
5. dTMP => dTDP. Reaction R02094. No gene is listed for this step.
6. dTDP <=> dTTP. ATP + dTDP <=> ADP + dTTP (R02093, EC 2.7.4.6). Catalysed by nucleoside-diphosphate kinase: Lupro_00560.

Further reactions:
  Uracil => UMP. UMP + Diphosphate <=> Uracil + 5-Phospho-alpha-D-ribose 1-diphosphate (R00966, EC 2.4.2.9). Catalysed by uracil phosphoribosyltransferase: Lupro_09615; pyrimidine operon attenuation protein / uracil phosphoribosyltransferase: Lupro_01770, Lupro_04735.
  UMP => Uridine. UMP + H2O <=> Uridine + Orthophosphate (R00963, EC 3.1.3.5). Catalysed by 5'-nucleotidase: Lupro_00155; 5'/3'-nucleotidase: Lupro_05755.
  Uridine => UMP. ATP + Uridine <=> ADP + UMP (R00964, EC 2.7.1.48). Catalysed by uridine kinase: Lupro_05460.
  Uracil <=> Pseudouridine 5'-phosphate. Uracil + D-Ribose 5-phosphate <=> Pseudouridine 5'-phosphate + H2O (R01055, EC 4.2.1.70). Catalysed by pseudouridylate synthase: Lupro_08085.
  Uridine => UMP. UTP + Uridine <=> UDP + UMP (R00967). Catalysed by uridine kinase: Lupro_05460.
  Uridine => UMP. GTP + Uridine <=> GDP + UMP (R00968, EC 2.7.1.48). Catalysed by uridine kinase: Lupro_05460.
  Uridine => UMP. ITP + Uridine <=> IDP + UMP (R00970). Catalysed by uridine kinase: Lupro_05460.
  Uridine <=> Uracil. Uridine + Orthophosphate <=> Uracil + alpha-D-Ribose 1-phosphate (R01876, EC 2.4.2.3). Catalysed by uridine phosphorylase: Lupro_03335.
  Uridine => UMP. dGTP + Uridine <=> dGDP + UMP (R01880). Catalysed by uridine kinase: Lupro_05460.
  Uridine => UMP. dTTP + Uridine <=> dTDP + UMP (R02097). Catalysed by uridine kinase: Lupro_05460.
  Uridine => UMP. dCTP + Uridine <=> dCDP + UMP (R02327). Catalysed by uridine kinase: Lupro_05460.
  Uridine => UMP. dUTP + Uridine <=> dUDP + UMP (R02332). Catalysed by uridine kinase: Lupro_05460.
  dUMP => Deoxyuridine. dUMP + H2O <=> Deoxyuridine + Orthophosphate (R02102, EC 3.1.3.5). Catalysed by 5'-nucleotidase: Lupro_00155; 5'/3'-nucleotidase: Lupro_05755.
  Deoxyuridine => dUMP. ATP + Deoxyuridine <=> ADP + dUMP (R02099, EC 2.7.1.21). Catalysed by thymidine kinase: Lupro_09685.
  Deoxyuridine <=> Uracil. Deoxyuridine + Orthophosphate <=> Uracil + 2-Deoxy-D-ribose 1-phosphate (R02484, EC 2.4.2.3). Catalysed by uridine phosphorylase: Lupro_03335.
  dTMP => Thymidine. dTMP + H2O <=> Thymidine + Orthophosphate (R01569, EC 3.1.3.5). Catalysed by 5'-nucleotidase: Lupro_00155; 5'/3'-nucleotidase: Lupro_05755.
  Thymidine => dTMP. ATP + Thymidine <=> ADP + dTMP (R01567, EC 2.7.1.21). Catalysed by thymidine kinase: Lupro_09685.
  dTTP => dTMP. dTTP + H2O <=> dTMP + Diphosphate (R11323, EC 3.6.1.-). Catalysed by nucleoside triphosphate pyrophosphatase: Lupro_01800.
  UTP => UMP. UTP + H2O <=> UMP + Diphosphate (R00662, EC 3.6.1.-). Catalysed by nucleoside triphosphate pyrophosphatase: Lupro_01800.
  CTP => CMP. CTP + H2O <=> CMP + Diphosphate (R00515, EC 3.6.1.-). Catalysed by nucleoside triphosphate pyrophosphatase: Lupro_01800.
  Cytidine => CMP. ATP + Cytidine <=> ADP + CMP (R00513, EC 2.7.1.48). Catalysed by uridine kinase: Lupro_05460.
  CMP => Cytidine. CMP + H2O <=> Cytidine + Orthophosphate (R00511, EC 3.1.3.5). Catalysed by 5'-nucleotidase: Lupro_00155; 5'/3'-nucleotidase: Lupro_05755.
  Cytidine => CMP. UTP + Cytidine <=> UDP + CMP (R00516). Catalysed by uridine kinase: Lupro_05460.
  CMP <=> CDP. ATP + CMP <=> ADP + CDP (R00512, EC 2.7.4.25). Catalysed by CMP/dCMP kinase: Lupro_04185.
  dCMP => dUMP. dCMP + H2O <=> dUMP + Ammonia (R01663, EC 3.5.4.12). Catalysed by dCMP deaminase: Lupro_09035.
  dCMP => Deoxycytidine. dCMP + H2O <=> Deoxycytidine + Orthophosphate (R01664, EC 3.1.3.5). Catalysed by 5'-nucleotidase: Lupro_00155; 5'/3'-nucleotidase: Lupro_05755.
  Deoxycytidine => dCMP. ATP + Deoxycytidine <=> ADP + dCMP (R01666, EC 2.7.1.74). Catalysed by deoxyadenosine/deoxycytidine kinase: Lupro_06445.
  dCMP <=> dCDP. ATP + dCMP <=> ADP + dCDP (R01665, EC 2.7.4.25). Catalysed by CMP/dCMP kinase: Lupro_04185.
  2'-Deoxy-5-hydroxymethylcytidine-5'-diphosphate => 2'-Deoxy-5-hydroxymethylcytidine-5'-triphosphate. 2'-Deoxy-5-hydroxymethylcytidine-5'-diphosphate + ATP <=> 2'-Deoxy-5-hydroxymethylcytidine-5'-triphosphate + ADP (R00139, EC 2.7.4.6). Catalysed by nucleoside-diphosphate kinase: Lupro_00560.
  Deoxycytidine => Deoxyuridine. Deoxycytidine + H2O <=> Deoxyuridine + Ammonia (R02485, EC 3.5.4.5). Catalysed by cytidine deaminase: Lupro_12275.
  Cytidine => CMP. GTP + Cytidine <=> GDP + CMP (R00517, EC 2.7.1.48). Catalysed by uridine kinase: Lupro_05460.
  Cytidine => CMP. dATP + Cytidine <=> dADP + CMP (R01548). Catalysed by uridine kinase: Lupro_05460.
  Cytidine => Uridine. Cytidine + H2O <=> Uridine + Ammonia (R01878, EC 3.5.4.5). Catalysed by cytidine deaminase: Lupro_12275.
  Cytidine => CMP. dGTP + Cytidine <=> dGDP + CMP (R02091). Catalysed by uridine kinase: Lupro_05460.
  Cytidine => CMP. dCTP + Cytidine <=> dCDP + CMP (R02371). Catalysed by uridine kinase: Lupro_05460.
  Cytidine => CMP. dUTP + Cytidine <=> dUDP + CMP (R02372). Catalysed by uridine kinase: Lupro_05460.
  3'-UMP => Uridine. 3'-UMP + H2O <=> Uridine + Orthophosphate (R01877, EC 3.1.3.6). Catalysed by 5'/3'-nucleotidase: Lupro_05755.
  3'-CMP => Cytidine. 3'-CMP + H2O <=> Cytidine + Orthophosphate (R02370, EC 3.1.3.6). Catalysed by 5'/3'-nucleotidase: Lupro_05755.

The pathway described above: Pyrimidine metabolism - Lutibacter profundi
KEGG pathway lut00240
Class: Metabolism > Nucleotide metabolism

Modules complete in this genome:
  Pyrimidine ribonucleotide biosynthesis, UMP => UDP/UTP,CDP/CTP (M00052)
  Deoxyribonucleotide biosynthesis, ADP/GDP/CDP/UDP => dATP/dGTP/dCTP/dUTP (M00053)
